EMBL GEMs Mycoplasma yeatsii GM274B: genome-scale metabolic model of Mycoplasma yeatsii GM274B
Built automatically with CarveMe from the RefSeq genome (Machado et al. 2018, PMID 30192979).

The model has 591 reactions, 494 metabolites and 113 genes. Metabolites by compartment: cytosol 350, extracellular space 85, periplasm 59.
The model file names no subsystems; reactions are grouped by the subsystem or pathway that their identifiers have in BiGG, VMH, KEGG or MetaCyc, so a group may be only a fragment of its pathway.

Subsystems (reactions, genes):
- Exchange and demand reactions: 84, 0
- Glycerophospholipid metabolism: 62, 7
- Nucleotide Salvage Pathway: 60, 21
- Transport: 54, 14
- Transport, Inner Membrane: 46, 4
- Cofactor and Prosthetic Group Biosynthesis: 32, 17
- Transport, extracellular: 26, 2
- Alternate Carbon Metabolism: 26, 13
- Transport, Outer Membrane Porin: 13, 0
- Membrane Lipid Metabolism: 13, 0
- Glycolysis / Gluconeogenesis: 13, 15
- Cell Envelope Biosynthesis: 12, 0
- Purine and Pyrimidine Biosynthesis: 9, 4
- Pentose phosphate pathway: 9, 6
- Methionine Metabolism: 8, 4
- Arginine and proline metabolism: 7, 3
- Pyruvate metabolism: 6, 3
- Nucleotides and nucleic acids: 6, 2
- Reactions with no subsystem: 6, 1
- Oxidative Phosphorylation: 5, 2
- Folate Metabolism: 5, 2
- Fatty acid synthesis: 5, 0
- Inorganic Ion Transport and Metabolism: 5, 3
- Pyrimidine metabolism: 4, 3
- Amino acids and related molecules: 4, 1
- NAD Metabolism: 4, 2
- Nucleotide Metabolism: 3, 3
- Amino Acid Metabolism: 3, 1
- Butanoate metabolism: 3, 1
- Glycine, serine and threonine metabolism: 3, 4
- Tyrosine, Tryptophan, and Phenylalanine Metabolism: 3, 1
- Sterol Biosynthesis: 3, 0
- Glycine and Serine Metabolism: 3, 3
- Valine, leucine and isoleucine degradation: 3, 4
- Threonine and Lysine Metabolism: 3, 1
- Nucleotides: 2, 1
- Cysteine Metabolism: 2, 2
- Aromatic Compound degradation: 2, 0
- Purine metabolism: 2, 1
- Fatty Acid Metabolism: 2, 0
- Energy Metabolism: 2, 0
- Central Metabolism: 2, 0
- Redox Metabolism: 2, 0
- Biomass and maintenance functions: 2, 3
- Gluconeogenesis: 2, 0
- Transport, Outer Membrane: 1, 0
- IMP Biosynthesis: 1, 0
- Sulfur metabolism: 1, 0
- ARG transport: 1, 0
- Alanine and Aspartate Metabolism: 1, 0
- Starch and sucrose metabolism: 1, 0
- Nitrogen metabolism: 1, 1
- Cellulose Metabolism: 1, 0
- Fructose and mannose metabolism: 1, 1
- Citric Acid Cycle: 1, 0
- One carbon pool by folate: 1, 0
- Glutamate metabolism: 1, 0
- TCA cycle: 1, 1
- Anaplerotic Reactions: 1, 1
- Respiration: 1, 0
- CoA Biosynthesis: 1, 0
- Histidine metabolism: 1, 1
- Calvin cycle/Pentose phosphate pathway: 1, 0
- Oxidoreduction of electron transfer metabolites: 1, 1
- Valine, leucine, and isoleucine metabolism: 1, 0

Biomass reaction Biomass reaction: 0.000215957 10-Formyltetrahydrofolate + 0.497466 L-Alanine + 0.000215957 S-Adenosyl-L-methionine + 0.286451 L-Arginine + 0.233442 L-Asparagine + 0.233442 L-Aspartate + 52.4155 ATP + 0.00504062 Calcium + 0.00504062 Chloride + 0.000557809 Coenzyme A + 9.68419e-05 Co2+ + 0.129292 CTP + 0.000686609 Cu2+ + 0.0886878 L-Cysteine + 0.0253397 DATP + 0.0261638 DCTP + 0.0261638 DGTP + 0.0253397 DTTP + 0.000215957 Flavin adenine dinucleotide oxidized + 0.00650293 Fe2+ + 0.00756142 Fe3+ + 0.254849 L-Glutamine + 0.254849 L-Glutamate + 0.59329 Glycine + 0.208303 GTP + 47.0666 H2O + 0.0917461 L-Histidine + 0.281354 L-Isoleucine + 0.189029 Potassium + 0.436303 L-Leucine + 0.332324 L-Lysine + 0.148832 L-Methionine + 0.00840103 Magnesium + 0.000215957 5,10-Methylenetetrahydrofolate + 0.000669178 Mn2+ + 9.68419e-05 Menaquinol 8 + 0.00177318 Nicotinamide adenine dinucleotide + 0.000432883 Nicotinamide adenine dinucleotide phosphate + 0.179414 L-Phenylalanine + 0.214074 L-Proline + 0.000215957 Pyridoxal 5'-phosphate + 0.000215957 Riboflavin + 0.208977 L-Serine + 0.004201 Sulfate + 0.000215957 5,6,7,8-Tetrahydrofolate + 0.000215957 Thiamine diphosphate + 0.245675 L-Threonine + 0.0550478 L-Tryptophan + 0.133541 L-Tyrosine + 0.0968419 Undecaprenyl-diphospho-N-acetylmuramoyl-(N-acetylglucosamine)-L-ala-D-glu-meso-2,6-diaminopimeloyl-D-ala-D-ala + 0.139553 UTP + 0.409798 L-Valine + 0.000330231 Zinc => 52.2462 ADP + 52.2462 H+ + 52.242 Phosphate + 0.749462 Diphosphate